Peptidoglycan biosynthesis in Acinetobacter venetianus RAG-1 = CIP 110063

Class: Cell wall biogenesis. Proteins placed by automatic annotation (unreviewed entries).

Member: D-alanine--D-alanine ligase (EC 6.3.2.4). Genes: ddl (F959_00990, N8YNF5)
  2 D-alanine + ATP = D-alanyl-D-alanine + ADP + phosphate + H(+) [RHEA:11224]
Member: UDP-N-acetylmuramate dehydrogenase (EC 1.3.1.98). Genes: murB (F959_01770, N8YJJ3)
  UDP-N-acetyl-alpha-D-muramate + NADP(+) = UDP-N-acetyl-3-O-(1-carboxyvinyl)-alpha-D-glucosamine + NADPH + H(+) [RHEA:12248]
Member: glutamate racemase (EC 5.1.1.3). Genes: murI (F959_00203, N8ZY69)
  L-glutamate = D-glutamate [RHEA:12813]
Member: UDP-N-acetylmuramoyl-L-alanine--D-glutamate ligase (EC 6.3.2.9). Genes: murD (F959_00067, N8YQ45)
  UDP-N-acetyl-alpha-D-muramoyl-L-alanine + D-glutamate + ATP = UDP-N-acetyl-alpha-D-muramoyl-L-alanyl-D-glutamate + ADP + phosphate + H(+) [RHEA:16429]
Member: UDP-N-acetylglucosamine 1-carboxyvinyltransferase (EC 2.5.1.7). Genes: murA (F959_02958, N8ZRN5)
  phosphoenolpyruvate + UDP-N-acetyl-alpha-D-glucosamine = UDP-N-acetyl-3-O-(1-carboxyvinyl)-alpha-D-glucosamine + phosphate [RHEA:18681]
Member: UDP-N-acetylmuramate--L-alanine ligase (EC 6.3.2.8). Genes: murC (F959_00991, N8YMZ6)
  UDP-N-acetyl-alpha-D-muramate + L-alanine + ATP = UDP-N-acetyl-alpha-D-muramoyl-L-alanine + ADP + phosphate + H(+) [RHEA:23372]
Member: UDP-N-acetylmuramoyl-L-alanyl-D-glutamate--2,6-diaminopimelate ligase (EC 6.3.2.13). Genes: murE (F959_00858, N8YN70)
  UDP-N-acetyl-alpha-D-muramoyl-L-alanyl-D-glutamate + meso-2,6-diaminopimelate + ATP = UDP-N-acetyl-alpha-D-muramoyl-L-alanyl-gamma-D-glutamyl-meso-2,6-diaminopimelate + ADP + phosphate + H(+) [RHEA:23676]
Member: peptidoglycan glycosyltransferase (EC 2.4.99.28). Genes: F959_02149 (N8YKX0), F959_00854 (N8YMN9), mrdB (F959_02225, N8ZSD7), ftsW (F959_00068, N9A4F7), mtgA (F959_01208, U3H206)
  [GlcNAc-(1->4)-Mur2Ac(oyl-L-Ala-gamma-D-Glu-L-Lys-D-Ala-D-Ala)](n)-di-trans,octa-cis-undecaprenyl diphosphate + beta-D-GlcNAc-(1->4)-Mur2Ac(oyl-L-Ala-gamma-D-Glu-L-Lys-D-Ala-D-Ala)-di-trans,octa-cis-undecaprenyl diphosphate = [GlcNAc-(1->4)-Mur2Ac(oyl-L-Ala-gamma-D-Glu-L-Lys-D-Ala-D-Ala)](n+1)-di-trans,octa-cis-undecaprenyl diphosphate + di-trans,octa-cis-undecaprenyl diphosphate + H(+) [RHEA:23708]
Member: UDP-N-acetylmuramoyl-tripeptide--D-alanyl-D-alanine ligase (EC 6.3.2.10). Genes: murF (F959_00857, N9A304)
  D-alanyl-D-alanine + UDP-N-acetyl-alpha-D-muramoyl-L-alanyl-gamma-D-glutamyl-meso-2,6-diaminopimelate + ATP = UDP-N-acetyl-alpha-D-muramoyl-L-alanyl-gamma-D-glutamyl-meso-2,6-diaminopimeloyl-D-alanyl-D-alanine + ADP + phosphate + H(+) [RHEA:28374]
Member: phospho-N-acetylmuramoyl-pentapeptide-transferase (EC 2.7.8.13). Genes: mraY (F959_00856, N8ZWF1)
  UDP-N-acetyl-alpha-D-muramoyl-L-alanyl-gamma-D-glutamyl-meso-2,6-diaminopimeloyl-D-alanyl-D-alanine + di-trans,octa-cis-undecaprenyl phosphate = di-trans,octa-cis-undecaprenyl diphospho-N-acetyl-alpha-D-muramoyl-L-alanyl-D-glutamyl-meso-2,6-diaminopimeloyl-D-alanyl-D-alanine + UMP [RHEA:28386]
Member: undecaprenyldiphospho-muramoylpentapeptide beta-N-acetylglucosaminyltransferase (EC 2.4.1.227). Genes: murG (F959_00992, N9A2F4)
  di-trans,octa-cis-undecaprenyl diphospho-N-acetyl-alpha-D-muramoyl-L-alanyl-D-glutamyl-meso-2,6-diaminopimeloyl-D-alanyl-D-alanine + UDP-N-acetyl-alpha-D-glucosamine = di-trans,octa-cis-undecaprenyl diphospho-[N-acetyl-alpha-D-glucosaminyl-(1->4)]-N-acetyl-alpha-D-muramoyl-L-alanyl-D-glutamyl-meso-2,6-diaminopimeloyl-D-alanyl-D-alanine + UDP + H(+) [RHEA:31227]
Other members. Genes: F959_02431 (N8YIE9), F959_02583 (N8YIK5), ftsI (F959_00859, N8YMP4), F959_00447 (N8YNW2), murJ (F959_03233, N8ZWJ3), mrdA (F959_02644, N8ZWK5), F959_00526 (N9A418)
